Folate metabolism in Lachnospiraceae nov ERR2230050
Subsystem of AGORA2 Lachnospiraceae nov ERR2230050, a genome-scale metabolic model of Lachnospiraceae nov ERR2230050, version 2.01. It holds 13 reactions and 12 genes.
Reactions are grouped by the subsystem they have in other AGORA2 strains.

1. 4-amino-4-deoxychorismate synthase, EC 2.6.1.85
   chorismate + L-glutamine => 4-amino-4-deoxychorismate + L-glutamate  (cytoplasm)
   Genes: ERR2230050.contigs.RAST.CDS.2804

2. dihydrofolate synthase, EC 6.3.2.12
   ATP + Dihydropteroate + L-glutamate => ADP + 7,8-Dihydrofolate + proton + hydrogenphosphate  (cytoplasm)
   Genes: ERR2230050.contigs.RAST.CDS.5404 and ERR2230050.contigs.RAST.CDS.5404

3. dihydrofolate reductase, EC 1.5.1.3
   7,8-Dihydrofolate + Nicotinamide adenine dinucleotide phosphate <=> Folate + Nicotinamide adenine dinucleotide phosphate - reduced  (cytoplasm)
   Genes: ERR2230050.contigs.RAST.CDS.3148 or ERR2230050.contigs.RAST.CDS.3147

4. Dihydrofolate Reductase, EC 1.5.1.3
   7,8-Dihydrofolate + proton + Nicotinamide adenine dinucleotide phosphate - reduced <=> Nicotinamide adenine dinucleotide phosphate + 5,6,7,8-Tetrahydrofolate  (cytoplasm)
   Genes: ERR2230050.contigs.RAST.CDS.3147 or ERR2230050.contigs.RAST.CDS.3148

5. TetrahydrofolateL-glutamate gamma-ligase (ADP-forming), EC 6.3.2.17
   ATP + L-glutamate + 5,6,7,8-Tetrahydrofolate => ADP + proton + hydrogenphosphate + Tetrahydrofolyl-[Glu](2)  (cytoplasm)
   Genes: ERR2230050.contigs.RAST.CDS.5404 and ERR2230050.contigs.RAST.CDS.5404

6. Formate-Tetrahydrofolate Ligase, EC 6.3.2.17
   ATP + Formate + 5,6,7,8-Tetrahydrofolate => 10-Formyltetrahydrofolate + ADP + hydrogenphosphate  (cytoplasm)
   Genes: ERR2230050.contigs.RAST.CDS.4784

7. Folylpolyglutamate Synthetase (10Fthf), EC 6.3.2.17
   10-Formyltetrahydrofolate + ATP + 4 L-glutamate => 10-formyltetrahydrofolate-[Glu](5) + ADP + 3 Water + proton + hydrogenphosphate  (cytoplasm)
   Genes: ERR2230050.contigs.RAST.CDS.5404 and ERR2230050.contigs.RAST.CDS.5404

8. Methenyltetrahydrofolate Cyclohydrolase, EC 3.5.4.9
   Water + 5,10-Methenyltetrahydrofolate <=> 10-Formyltetrahydrofolate + proton  (cytoplasm)
   Genes: ERR2230050.contigs.RAST.CDS.4784 or (ERR2230050.contigs.RAST.CDS.1083 and ERR2230050.contigs.RAST.CDS.1083)

9. Meso-diaminopimelate D-dehydrogenase, EC 1.4.1.16
   meso-2,6-Diaminoheptanedioate + Water + Nicotinamide adenine dinucleotide phosphate <=> proton + L-2-Amino-6-oxopimelate + Nicotinamide adenine dinucleotide phosphate - reduced + Ammonium  (cytoplasm)
   Genes: ERR2230050.contigs.RAST.CDS.3756

10. Formiminotetrahydrofolate Cyclodeaminase (Ec 4.3.1.4), EC 3.2.1.18
   5-Formiminotetrahydrofolate + 2 proton <=> 5,10-Methenyltetrahydrofolate + Ammonium  (cytoplasm)
   Genes: ERR2230050.contigs.RAST.CDS.3533

11. Methylenetetrahydrofolate Dehydrogenase (NADP), EC 1.5.1.5
   5,10-Methylenetetrahydrofolate + Nicotinamide adenine dinucleotide phosphate <=> 5,10-Methenyltetrahydrofolate + Nicotinamide adenine dinucleotide phosphate - reduced  (cytoplasm)
   Genes: ERR2230050.contigs.RAST.CDS.1083 and ERR2230050.contigs.RAST.CDS.1083

12. 5-Formethyltetrahydrofolate Cyclo-Ligase, EC 6.3.3.2
   5-formyltetrahydrofolate(2-) + ATP => ADP + 5,10-Methenyltetrahydrofolate + hydrogenphosphate  (cytoplasm)
   Genes: ERR2230050.contigs.RAST.CDS.183 or ERR2230050.contigs.RAST.CDS.2492

13. methylenetetrahydrofolate reductase NADPH2, EC 1.5.1.20
   5-Methyltetrahydrofolate + Nicotinamide adenine dinucleotide phosphate <=> 2 proton + 5,10-Methylenetetrahydrofolate + Nicotinamide adenine dinucleotide phosphate - reduced  (cytoplasm)
   Genes: ERR2230050.contigs.RAST.CDS.4682 or ERR2230050.contigs.RAST.CDS.3696